Organism: Selaginella moellendorffii
Source: MapMan bin assignment (PLAZA 5.0)

Genes assigned to this bin (1):
- SMO351G0428

MapMan bin: Coenzyme metabolism > iron-sulfur cluster assembly machinery > mitochondrial ISC system > transfer phase > assembly factor (INDL)
Identifier: 7.11.2.2.3
Parent bin: Coenzyme metabolism > iron-sulfur cluster assembly machinery > mitochondrial ISC system > transfer phase
